Purine metabolism in Brachyspira intermedia (strain ATCC 51140 / PWS/A)
Subsystem of Path2Models BMID000000140318, a genome-scale metabolic model of Brachyspira intermedia (strain ATCC 51140 / PWS/A). It holds 76 reactions and 47 genes.
The model assigns no subsystems; reactions are grouped by the KEGG pathway of their KEGG reaction, so a group may be only a fragment of its pathway. Arrows are two-way because the pipeline did not curate directions.

1. ATP:pyruvate 2-O-phosphotransferase (MNXR4545_i), EC 2.7.1.40
   pyruvate + ATP <-> H(+) + ADP + phosphoenolpyruvate  (intracellular)
   Genes: pyk [Bint_0901]
   KEGG R00200

2. GTP:pyruvate 2-O-phosphotransferase (MNXR59149_i), EC 2.7.1.40
   H(+) + pyruvate + GTP <-> H(+) + GDP(2-) + phosphoenolpyruvate  (intracellular)
   Genes: pyk [Bint_0901]
   KEGG R00430

3. 2'-Deoxyguanosine 5'-diphosphate:oxidized-thioredoxin 2'-oxidoreductase (MNXR55888_i), EC 1.17.4.1
   thioredoxin + GDP(2-) <-> thioredoxin disulfide + H2O + dGDP  (intracellular)
   Genes: BINT_RS07790 [Bint_1580] or BINT_RS07795 [Bint_1581]
   KEGG R02019

4. ATP:dGMP phosphotransferase (MNXR55214_i), EC 2.7.4.12, 2.7.4.8
   dGDP + ADP <-> ATP + dGMP(2-)  (intracellular)
   Genes: gmk [Bint_1095]
   KEGG R02090

5. 2'-Deoxyguanosine 5'-monophosphate phosphohydrolase (MNXR3881_i), EC 3.1.3.2, 3.1.3.31, 3.1.3.5, 3.1.3.6, 3.6.1.11
   H2O + dGMP(2-) <-> 2'-deoxyguanosine + phosphate  (intracellular)
   Genes: BINT_RS04185 [Bint_0845] or BINT_RS10120 [Bint_2048]
   KEGG R01968

6. Deoxyguanosine:orthophosphate ribosyltransferase (MNXR4525_i), EC 2.4.2.1, 2.4.2.4
   guanine + 2-deoxy-alpha-D-ribose 1-phosphate(2-) <-> 2'-deoxyguanosine + phosphate  (intracellular)
   Genes: deoD [Bint_1235]
   KEGG R01969

7. dGTP triphosphohydrolase (MNXR3905_i), EC 3.1.5.1
   H2O + dGTP(3-) <-> H(+) + triphosphate(4-) + 2'-deoxyguanosine  (intracellular)
   Genes: BINT_RS10730 [Bint_2177]
   KEGG R01856

8. ATP:deoxyguanosine 5'-phosphotransferase (MNXR1527_i), EC 2.7.1.113, 2.7.1.74
   H(+) + dGMP(2-) + ADP <-> ATP + 2'-deoxyguanosine  (intracellular)
   Genes: BINT_RS04185 [Bint_0845] or BINT_RS10120 [Bint_2048]
   KEGG R01967

9. 2'-Deoxyguanosine 5'-triphosphate diphosphohydrolase (MNXR3894_i), EC 3.5.4.25, 3.6.1.-, 3.6.1.19, 3.6.1.23, 3.6.1.55, 3.6.1.56
   H2O + dGTP(3-) <-> H(+) + diphosphate(3-) + dGMP(2-)  (intracellular)
   Genes: rdgB [Bint_2278]
   KEGG R01855

10. 5-phosphoribosylamine:diphosphate phospho-alpha-D-ribosyltransferase (glutamate-amidating) (MNXR55597_i), EC 2.4.2.14
   H2O + L-glutamine zwitterion + 5-phosphoribosyl diphosphate <-> diphosphate(3-) + 5-phosphonato-D-ribosylaminium(1-) + L-glutamate  (intracellular)
   Genes: purF [Bint_2180]
   KEGG R01072

11. Xanthosine-5'-phosphate:L-glutamine amido-ligase (AMP-forming) (MNXR32727_i), EC 6.3.4.1, 6.3.5.2
   H2O + 5'-xanthylate(2-) + ATP + L-glutamine zwitterion <-> 2 H(+) + diphosphate(3-) + GMP(3-) + AMP + L-glutamate  (intracellular)
   Genes: guaA [Bint_0805]
   KEGG R01231

12. 5'-Phosphoribosylformylglycinamide:L-glutamine amido-ligase (ADP-forming) (MNXR55855_i), EC 6.3.5.3
   H2O + ATP + L-glutamine zwitterion + N(2)-formyl-N(1)-(5-phospho-D-ribosyl)glycinamide(2-) <-> H(+) + 2-(Formamido)-N1-(5-prime-phosphoribosyl)acetamidine + ADP + L-glutamate + phosphate  (intracellular)
   Genes: BINT_RS10990 [Bint_2232]
   KEGG R04463

13. 2-(Formamido)-N1-(5-phosphoribosyl)acetamidine cyclo-ligase (ADP-forming) (MNXR55853_i), EC 6.3.3.1
   H(+) + ATP + 2-(Formamido)-N1-(5-prime-phosphoribosyl)acetamidine <-> H(+) + 5-amino-1-(5-phosphonato-D-ribosyl)imidazol-3-ium + ADP + phosphate  (intracellular)
   Genes: purM [Bint_0404]
   KEGG R04208

14. Xanthosine-5'-phosphate:ammonia ligase (AMP-forming) (MNXR2788_i), EC 6.3.4.1, 6.3.5.2
   2 H(+) + diphosphate(3-) + GMP(3-) + AMP <-> NH4(+) + 5'-xanthylate(2-) + ATP  (intracellular)
   Genes: guaA [Bint_0805]
   KEGG R01230

15. Adenine aminohydrolase (MNXR473_i), EC 3.5.4.2
   H(+) + adenine + H2O <-> NH4(+) + hypoxanthine  (intracellular)
   Genes: ade [Bint_2863]
   KEGG R01244

16. Deoxyinosine:orthophosphate ribosyltransferase (MNXR4527_i), EC 2.4.2.1, 2.4.2.4
   hypoxanthine + 2-deoxy-alpha-D-ribose 1-phosphate(2-) <-> phosphate + 2'-deoxyinosine  (intracellular)
   Genes: deoD [Bint_1235]
   KEGG R02748

17. IMP:diphosphate phospho-D-ribosyltransferase (MNXR55640_i), EC 2.4.2.8
   hypoxanthine + 5-phosphoribosyl diphosphate <-> diphosphate(3-) + IMP(2-)  (intracellular)
   Genes: hpt [Bint_2789]
   KEGG R01132

18. IMP:L-aspartate ligase (GDP-forming) (MNXR54990_i), EC 6.3.4.4
   H(+) + IMP(2-) + L-aspartate(1-) + GTP <-> 2 H(+) + GDP(2-) + N(6)-(1,2-dicarboxylatoethyl)-AMP(4-) + phosphate  (intracellular)
   Genes: BINT_RS00280 [Bint_0056]
   KEGG R01135

19. N6-(1,2-dicarboxyethyl)AMP AMP-lyase (fumarate-forming) (MNXR514_i), EC 4.3.2.2
   AMP + fumarate(2-) <-> N(6)-(1,2-dicarboxylatoethyl)-AMP(4-)  (intracellular)
   Genes: purB [Bint_1560]
   KEGG R01083

20. ATP:GMP phosphotransferase (MNXR55568_i), EC 2.7.4.8
   H(+) + GMP(3-) + ATP <-> GDP(2-) + ADP  (intracellular)
   Genes: gmk [Bint_1095]
   KEGG R00332

21. polyribonucleotide:phosphate guanylyltransferase (MNXR59154_i), EC 2.7.7.8
   A 3'-phosphopolynucleotide + phosphate <-> GDP(2-) + A 3'-phosphopolynucleotide  (intracellular)
   Genes: pnp [Bint_2120]
   KEGG R00439

22. polyribonucleotide:phosphate adenylyltransferase (MNXR59152_i), EC 2.7.7.8
   A 3'-phosphopolynucleotide + phosphate <-> A 3'-phosphopolynucleotide + ADP  (intracellular)
   Genes: pnp [Bint_2120]
   KEGG R00437

23. ATP:polynucleotide adenylyltransferase (MNXR59150_i), EC 2.7.7.19, 2.7.7.48, 2.7.7.6
   ATP + A 3'-phosphopolynucleotide <-> diphosphate(3-) + A 3'-phosphopolynucleotide  (intracellular)
   Genes: rpoC [Bint_2348] or rpoB [Bint_2349] or BINT_RS12420 [Bint_2523]
   KEGG R00435

24. GTP:RNA guanylyltransferase (DNA-directed) (MNXR59156_i), EC 2.7.7.48, 2.7.7.6
   A 3'-phosphopolynucleotide + GTP <-> diphosphate(3-) + A 3'-phosphopolynucleotide  (intracellular)
   Genes: rpoC [Bint_2348] or rpoB [Bint_2349] or BINT_RS12420 [Bint_2523]
   KEGG R00441

25. ATP diphosphate-lyase (cyclizing; 3',5'-cyclic-AMP-forming) (MNXR485_i), EC 4.6.1.1
   ATP <-> diphosphate(3-) + 3',5'-cyclic AMP(1-)  (intracellular)
   Genes: cyaB [Bint_0517]
   KEGG R00089

26. Deoxyadenosine 5'-triphosphate:DNA deoxynucleotidyltransferase (DNA-directed) (MNXR14582_i), EC 2.7.7.7
   diphosphate(3-) + DNA <-> dATP + DNA  (intracellular)
   Genes: dnaN [Bint_0594] or polA [Bint_0812] or dnaE [Bint_1229] or holA [Bint_2380] or dnaX [Bint_2779]
   KEGG R00375

27. dATP:pyruvate 2-O-phosphotransferase (MNXR59224_i), EC 2.7.1.40
   pyruvate + dATP <-> H(+) + dADP + phosphoenolpyruvate  (intracellular)
   Genes: pyk [Bint_0901]
   KEGG R01138

28. 2'-Deoxyadenosine 5'-diphosphate:oxidized-thioredoxin 2'-oxidoreductase (MNXR55886_i), EC 1.17.4.1
   thioredoxin + ADP <-> thioredoxin disulfide + H2O + dADP  (intracellular)
   Genes: BINT_RS07790 [Bint_1580] or BINT_RS07795 [Bint_1581]
   KEGG R02017

29. ATP:dAMP phosphotransferase (MNXR55198_i), EC 2.7.4.11, 2.7.4.3
   dADP + ADP <-> ATP + dAMP  (intracellular)
   Genes: BINT_RS04515 [Bint_0907]
   KEGG R01547

30. 2'-Deoxyadenosine 5'-monophosphate phosphohydrolase (MNXR3879_i), EC 3.1.3.5
   H2O + dAMP <-> 2'-deoxyadenosine + phosphate  (intracellular)
   Genes: BINT_RS04185 [Bint_0845] or BINT_RS10120 [Bint_2048]
   KEGG R02088

31. Deoxyadenosine:orthophosphate ribosyltransferase (MNXR4523_i), EC 2.4.2.1, 2.4.2.4
   adenine + 2-deoxy-alpha-D-ribose 1-phosphate(2-) <-> 2'-deoxyadenosine + phosphate  (intracellular)
   Genes: deoD [Bint_1235]
   KEGG R02557

32. ATP:deoxyadenosine 5'-phosphotransferase (MNXR1405_i), EC 2.7.1.74, 2.7.1.76
   H(+) + dAMP + ADP <-> ATP + 2'-deoxyadenosine  (intracellular)
   Genes: BINT_RS04185 [Bint_0845] or BINT_RS10120 [Bint_2048]
   KEGG R02089

33. ATP:dADP phosphotransferase (MNXR55765_i), EC 2.7.4.6
   ATP + dADP <-> dATP + ADP  (intracellular)
   Genes: pyk [Bint_0901]
   KEGG R01137

34. dGTP:pyruvate 2-O-phosphotransferase (MNXR59293_i), EC 2.7.1.40
   pyruvate + dGTP(3-) <-> H(+) + dGDP + phosphoenolpyruvate  (intracellular)
   Genes: pyk [Bint_0901]
   KEGG R01858

35. ATP:dGDP phosphotransferase (MNXR55762_i), EC 2.7.4.6
   H(+) + ATP + dGDP <-> dGTP(3-) + ADP  (intracellular)
   Genes: pyk [Bint_0901]
   KEGG R01857

36. Deoxyguanosine 5'-triphosphate:DNA deoxynucleotidyltransferase (DNA-directed) (MNXR14583_i), EC 2.7.7.7
   diphosphate(3-) + DNA <-> dGTP(3-) + DNA  (intracellular)
   Genes: dnaN [Bint_0594] or polA [Bint_0812] or dnaE [Bint_1229] or holA [Bint_2380] or dnaX [Bint_2779]
   KEGG R00376

37. AMP:diphosphate phospho-D-ribosyltransferase (MNXR54984_i), EC 2.4.2.7, 2.4.2.8
   adenine + 5-phosphoribosyl diphosphate <-> diphosphate(3-) + AMP  (intracellular)
   Genes: BINT_RS13020 [Bint_2643]
   KEGG R00190

38. XMP:pyrophosphate phosphoribosyltransferase (MNXR56050_i), EC 2.4.2.22, 2.4.2.8
   9H-xanthine + 5-phosphoribosyl diphosphate <-> diphosphate(3-) + 5'-xanthylate(2-)  (intracellular)
   Genes: hpt [Bint_2789]
   KEGG R02142

39. GMP:diphosphate 5-phospho-alpha-D-ribosyltransferase (MNXR55611_i), EC 2.4.2.22, 2.4.2.7, 2.4.2.8
   guanine + 5-phosphoribosyl diphosphate <-> diphosphate(3-) + GMP(3-)  (intracellular)
   Genes: hpt [Bint_2789] or BINT_RS13020 [Bint_2643]
   KEGG R01229

40. Guanosine 5'-monophosphate phosphohydrolase (MNXR3882_i), EC 3.1.3.1, 3.1.3.2, 3.1.3.25, 3.1.3.31, 3.1.3.5, 3.1.3.6, 3.6.1.11
   guanosine + phosphate <-> GMP(3-) + H2O  (intracellular)
   Genes: BINT_RS04185 [Bint_0845] or BINT_RS10120 [Bint_2048]
   KEGG R01227

41. GTP diphosphohydrolase (diphosphate-forming) (MNXR3897_i), EC 3.5.4.25, 3.6.1.19, 3.6.1.55, 3.6.1.8, 3.6.1.9
   H2O + GTP <-> H(+) + diphosphate(3-) + GMP(3-)  (intracellular)
   Genes: rdgB [Bint_2278]
   KEGG R00426

42. Inosine 5'-triphosphate pyrophosphohydrolase (MNXR3904_i), EC 3.6.1.-, 3.6.1.19, 3.6.1.8
   H2O + ITP(3-) <-> H(+) + diphosphate(3-) + IMP(2-)  (intracellular)
   Genes: rdgB [Bint_2278]
   KEGG R00720

43. Inosine 5'-monophosphate phosphohydrolase (MNXR3873_i), EC 3.1.3.1, 3.1.3.31, 3.1.3.5
   inosine + phosphate <-> IMP(2-) + H2O  (intracellular)
   Genes: BINT_RS04185 [Bint_0845] or BINT_RS10120 [Bint_2048]
   KEGG R01126

44. IMP:NAD+ oxidoreductase (MNXR3100_i), EC 1.1.1.205
   H(+) + NADH(2-) + 5'-xanthylate(2-) <-> IMP(2-) + H2O + NAD(+)  (intracellular)
   Genes: guaB [Bint_2470]
   KEGG R01130

45. IMP 1,2-hydrolase (decyclizing) (MNXR3099_i), EC 2.1.2.3, 3.5.4.10
   IMP(2-) + H2O <-> 5-formamido-1-(5-phospho-D-ribosyl)imidazole-4-carboxamide(2-)  (intracellular)
   Genes: purH [Bint_0733]
   KEGG R01127

46. 10-Formyltetrahydrofolate:5'-phosphoribosyl-5-amino-4-imidazolecarboxamide formyltransferase (MNXR588_i), EC 2.1.2.3
   10-formyltetrahydrofolate(2-) + 5-amino-1-(5-phospho-D-ribosyl)imidazole-4-carboxamide(2-) <-> 5-formamido-1-(5-phospho-D-ribosyl)imidazole-4-carboxamide(2-) + (6S)-5,6,7,8-tetrahydrofolate  (intracellular)
   Genes: purH [Bint_0733] or purN [Bint_0405] or BINT_RS11250 [Bint_2283]
   KEGG R04560

47. 5-formaminoimidazole-4-carboxamide-1-beta-D-ribofuranosyl 5'-monophosphate synthetase (MNXR589_i), EC 6.3.4.-
   ATP + 5-amino-1-(5-phospho-D-ribosyl)imidazole-4-carboxamide(2-) + formate <-> 5-formamido-1-(5-phospho-D-ribosyl)imidazole-4-carboxamide(2-) + ADP + phosphate  (intracellular)
   Genes: purH [Bint_0733]
   KEGG R06975

48. 10-Formyltetrahydrofolate:5'-phosphoribosylglycinamide formyltransferase (MNXR2551_i), EC 2.1.2.2
   H(+) + N(2)-formyl-N(1)-(5-phospho-D-ribosyl)glycinamide(2-) + (6S)-5,6,7,8-tetrahydrofolate <-> 10-formyltetrahydrofolate(2-) + N(1)-(5-phospho-D-ribosyl)glycinamide(1-)  (intracellular)
   Genes: purN [Bint_0405] or purH [Bint_0733] or BINT_RS11250 [Bint_2283]
   KEGG R04325

49. 5-Phospho-D-ribosylamine:glycine ligase (ADP-forming) (MNXR4421_i), EC 6.3.4.13
   H(+) + N(1)-(5-phospho-D-ribosyl)glycinamide(1-) + ADP + phosphate <-> glycine + ATP + 5-phosphonato-D-ribosylaminium(1-)  (intracellular)
   Genes: purD [Bint_0555]
   KEGG R04144

50. 5'-Inosinate phosphoribohydrolase (MNXR56494_i), EC 3.2.2.12
   hypoxanthine + D-ribose 5-phosphate <-> IMP(2-) + H2O  (intracellular)
   Genes: hpt [Bint_2789]
   KEGG R01128

51. (S)-Ureidoglycolate:NAD+ oxidoreductase (MNXR5296_i), EC 1.1.1.154
   H(+) + NADH(2-) + oxalurate <-> (-)-ureidoglycolate + NAD(+)  (intracellular)
   Genes: BINT_RS00870 [Bint_0179]
   KEGG R02935

52. (S)-Ureidoglycolate:NADP+ oxidoreductase (MNXR6856_i), EC 1.1.1.154
   H(+) + oxalurate + NADPH <-> (-)-ureidoglycolate + NADP(+)  (intracellular)
   Genes: BINT_RS00870 [Bint_0179]
   KEGG R02936

53. XTP pyrophosphohydrolase (MNXR3896_i), EC 3.6.1.-, 3.6.1.19
   H(+) + diphosphate(3-) + 5'-xanthylate(2-) <-> XTP(3-) + H2O  (intracellular)
   Genes: rdgB [Bint_2278]
   KEGG R02720

54. 2'-Deoxyinosine-5'-triphosphate pyrophosphohydrolase (MNXR55792_i), EC 3.6.1.-, 3.6.1.19
   dITP + H2O <-> H(+) + diphosphate(3-) + dIMP  (intracellular)
   Genes: rdgB [Bint_2278]
   KEGG R03531

55. GTP diphosphate-lyase (cyclizing; 3',5'-cyclic-GMP-forming) (MNXR2843_i), EC 4.6.1.1, 4.6.1.2
   diphosphate(3-) + 3',5'-cyclic GMP(1-) <-> GTP  (intracellular)
   Genes: cyaB [Bint_0517]
   KEGG R00434

56. 1-(5'-Phosphoribosyl)-5-amino-4-imidazolecarboxamide:pyrophosphate phosphoribosyltransferase (MNXR54985_i), EC 2.4.2.7
   5-phosphoribosyl diphosphate + 5-amino-4-imidazolecarboxyamide <-> diphosphate(3-) + 5-amino-1-(5-phospho-D-ribosyl)imidazole-4-carboxamide(2-)  (intracellular)
   Genes: BINT_RS13020 [Bint_2643]
   KEGG R04378

57. 1-(5'-Phosphoribosyl)-5-amino-4-(N-succinocarboxamide)-imidazole AMP-lyase (MNXR515_i), EC 4.3.2.2
   (2S)-2-[5-amino-1-(5-O-phosphonato-beta-D-ribosyl)imidazole-4-carboxamido]succinate <-> 5-amino-1-(5-phospho-D-ribosyl)imidazole-4-carboxamide(2-) + fumarate(2-)  (intracellular)
   Genes: purB [Bint_1560]
   KEGG R04559

58. Xanthosine 5'-phosphate phosphohydrolase (MNXR3872_i), EC 3.1.3.5
   H2O + 5'-xanthylate(2-) <-> xanthosine + phosphate  (intracellular)
   Genes: BINT_RS04185 [Bint_0845] or BINT_RS10120 [Bint_2048]
   KEGG R02719

59. Xanthosine:orthophosphate ribosyltransferase (MNXR4528_i), EC 2.4.2.-, 2.4.2.1
   9H-xanthine + alpha-D-ribose 1-phosphate(2-) <-> xanthosine + phosphate  (intracellular)
   Genes: deoD [Bint_1235]
   KEGG R02297

60. ATP:GDP phosphotransferase (MNXR55757_i), EC 2.7.4.6, 2.7.4.8
   H(+) + GTP + ADP <-> ATP + GDP(2-)  (intracellular)
   Genes: pyk [Bint_0901]
   KEGG R00330

61. inosine:phosphate alpha-D-ribosyltransferase (MNXR4526_i), EC 2.4.2.1, 2.4.2.15, 2.4.2.44
   hypoxanthine + alpha-D-ribose 1-phosphate(2-) <-> inosine + phosphate  (intracellular)
   Genes: deoD [Bint_1235]
   KEGG R01863

62. ATP:carbamate phosphotransferase (MNXR1064_i), EC 2.7.2.2
   2 H(+) + carbamoyl phosphate(2-) + ADP <-> CO(2) + NH4(+) + ATP  (intracellular)
   Genes: arcC [Bint_1938]
   KEGG R00150

63. ATP:D-ribose-5-phosphate diphosphotransferase (MNXR55861_i), EC 2.7.6.1
   H(+) + AMP + 5-phosphoribosyl diphosphate <-> ATP + D-ribose 5-phosphate  (intracellular)
   Genes: BINT_RS03570 [Bint_0719]
   KEGG R01049

64. D-Ribose 1,5-phosphomutase (MNXR55844_i), EC 5.4.2.2, 5.4.2.7
   alpha-D-ribose 1-phosphate(2-) <-> D-ribose 5-phosphate  (intracellular)
   Genes: BINT_RS11305 [Bint_2294]
   KEGG R01057

65. 1-(5-Phosphoribosyl)-5-amino-4-carboxyimidazole:L-aspartate ligase (ADP-forming) (MNXR4425_i), EC 6.3.2.6
   H(+) + (2S)-2-[5-amino-1-(5-O-phosphonato-beta-D-ribosyl)imidazole-4-carboxamido]succinate + ADP + phosphate <-> ATP + L-aspartate(1-) + 5-amino-1-(5-phosphonato-D-ribosyl)imidazole-4-carboxylate  (intracellular)
   Genes: purC [Bint_2182]
   KEGG R04591

66. 5-carboxyamino-1-(5-phospho-D-ribosyl)imidazole carboxymutase (MNXR591_i), EC 5.4.99.18
   5-amino-1-(5-phosphonato-D-ribosyl)imidazole-4-carboxylate <-> 5-carboxylatoamino-1-(5-O-phosphonato-D-ribosyl)imidazole(3-)  (intracellular)
   Genes: purE [Bint_2183]
   KEGG R07405

67. ATP:AMP phosphotransferase (MNXR479_i), EC 2.7.4.3
   AMP + ATP <-> 2 ADP  (intracellular)
   Genes: BINT_RS04515 [Bint_0907]
   KEGG R00127

68. 2',3'-Cyclic GMP 3'-nucleotidohydrolase (MNXR37_i), EC 3.1.4.16
   H2O + 2',3'-cyclic GMP <-> H(+) + 3'-GMP  (intracellular)
   Genes: BINT_RS08775 [Bint_1777]
   KEGG R05135

69. 2',3'-Cyclic AMP 3'-nucleotidohydrolase (MNXR36_i), EC 3.1.4.16
   H2O + 2',3'-cyclic AMP <-> H(+) + 3'-AMP  (intracellular)
   Genes: BINT_RS08775 [Bint_1777]
   KEGG R03537

70. ATP phosphohydrolase (MNXR892_i), EC 3.6.3.6
   H2O + ATP <-> H(+) + ADP + phosphate  (intracellular)
   Genes: BINT_RS13695 [Bint_2782] or BINT_RS13700 [Bint_2783] or BINT_RS13705 [Bint_2784] or BINT_RS13710 [Bint_2785] or BINT_RS13715 [Bint_2786] or BINT_RS13725 [Bint_2788]
   KEGG R00086

71. ATP:ADP phosphatransferase (MNXR883_i), EC 2.4.2.12, 2.7.4.6, 3.6.4.10
   ATP + ADP <-> ATP + ADP  (intracellular)
   Genes: pyk [Bint_0901]
   KEGG R00124

72. ATP:adenosine 5'-phosphotransferase (MNXR486_i), EC 2.7.1.20, 2.7.1.74
   H(+) + AMP + ADP <-> adenosine + ATP  (intracellular)
   Genes: BINT_RS04185 [Bint_0845] or BINT_RS10120 [Bint_2048]
   KEGG R00185

73. Adenosine 5'-monophosphate phosphohydrolase (MNXR3880_i), EC 3.1.3.1, 3.1.3.2, 3.1.3.31, 3.1.3.5, 3.1.3.6, 3.6.1.11, 3.6.1.5, 3.6.1.9
   adenosine + phosphate <-> AMP + H2O  (intracellular)
   Genes: BINT_RS04185 [Bint_0845] or BINT_RS10120 [Bint_2048]
   KEGG R00183

74. Adenosine:phosphate alpha-D-ribosyltransferase (MNXR4522_i), EC 2.4.2.1, 2.4.2.28
   adenosine + phosphate <-> adenine + alpha-D-ribose 1-phosphate(2-)  (intracellular)
   Genes: deoD [Bint_1235]
   KEGG R01561

75. Adenosine ribohydrolase (MNXR56080_i), EC 3.2.2.1, 3.2.2.7, 3.2.2.8
   H2O + adenosine <-> adenine + beta-D-ribose  (intracellular)
   Genes: deoD [Bint_1235]
   KEGG R01245

76. guanosine:phosphate alpha-D-ribosyltransferase (MNXR4524_i), EC 2.4.2.1, 2.4.2.15
   guanine + alpha-D-ribose 1-phosphate(2-) <-> guanosine + phosphate  (intracellular)
   Genes: deoD [Bint_1235]
   KEGG R02147

Genes: pyk, BINT_RS03570, BINT_RS11305, BINT_RS07790, BINT_RS07795, BINT_RS00870, purF, purD, purN, purH, BINT_RS11250, purM, purB, purC, pnp, cyaB, rpoC, rpoB, BINT_RS12420, dnaN, polA, dnaE, holA, dnaX, BINT_RS04515, BINT_RS00280, BINT_RS04185, BINT_RS10120, BINT_RS13020, deoD, ade, guaB, guaA, hpt, gmk, BINT_RS10990, rdgB, BINT_RS08775, BINT_RS10730, arcC, purE, BINT_RS13695, BINT_RS13700, BINT_RS13705, BINT_RS13710, BINT_RS13715, BINT_RS13725